Glycerophospholipid metabolism in Lactobacillus ozensis DSM 23829 JCM 17196
Subsystem of EMBL GEMs Lactobacillus ozensis DSM 23829 JCM 17196, a genome-scale metabolic model of Lactobacillus ozensis DSM 23829 JCM 17196. It holds 49 reactions and 6 genes.
The model file names no subsystems; reactions are grouped by the subsystem or pathway that their identifiers have in BiGG, VMH, KEGG or MetaCyc, so a group may be only a fragment of its pathway.

1. 2-acyl-glycerophospho-ethanolamine acyltransferase (n-C14:1)
   2-Acyl-sn-glycero-3-phosphoethanolamine (n-C14:1) + ATP + Tetradecenoate (n-C14:1) => AMP + Phosphatidylethanolamine (ditetradec-7-enoyl, n-C14:1) + Diphosphate  (cytosol)

2. 2-acyl-glycerophospho-ethanolamine acyltransferase (n-C16:0), EC 2.3.1.40
   2-Acyl-sn-glycero-3-phosphoethanolamine (n-C16:0) + ATP + Hexadecanoate (n-C16:0) => AMP + Phosphatidylethanolamine (dihexadecanoyl, n-C16:0) + Diphosphate  (cytosol)

3. Lysophospholipase L2 (2-acylglycerophosphoethanolamine, n-C12:0)
   2-Acyl-sn-glycero-3-phosphoethanolamine (n-C12:0) + H2O => Dodecanoate (n-C12:0) + Sn-Glycero-3-phosphoethanolamine + H+  (cytosol)

4. Glycerophosphodiester phosphodiesterase (Glycerophosphoethanolamine), EC 3.1.4.46
   Sn-Glycero-3-phosphoethanolamine + H2O => Ethanolamine + Glycerol 3-phosphate + H+  (cytosol)
   Genes: WP_056966545.1

5. Glycerol-3-phosphate acyltransferase (C12:0), EC 2.3.1.15
   Dodecanoyl-ACP (n-C12:0ACP) + Glycerol 3-phosphate => 1-dodecanoyl-sn-glycerol 3-phosphate + Acyl carrier protein  (cytosol)
   Genes: WP_054657242.1

6. 1-tetradecanoyl-sn-glycerol 3-phosphate O-acyltransferase (n-C12:0), EC 2.3.1.51
   1-dodecanoyl-sn-glycerol 3-phosphate + Dodecanoyl-ACP (n-C12:0ACP) => Acyl carrier protein + 1,2-didodecanoyl-sn-glycerol 3-phosphate  (cytosol)

7. CDP-diacylglycerol synthetase (n-C12:0), EC 2.7.7.41
   CTP + H+ + 1,2-didodecanoyl-sn-glycerol 3-phosphate => CDP-1,2-didodecanoylglycerol + Diphosphate  (cytosol)
   Genes: WP_056966084.1

8. Phosphatidylserine syntase (n-C12:0), EC 2.7.8.8
   CDP-1,2-didodecanoylglycerol + L-Serine => CMP + H+ + Phosphatidylserine (didodecanoyl, n-C12:0)  (cytosol)

9. Phosphatidylserine decarboxylase (n-C12:0), EC 4.1.1.65
   H+ + Phosphatidylserine (didodecanoyl, n-C12:0) => CO2 + Phosphatidylethanolamine (didodecanoyl, n-C12:0)  (cytosol)

10. Glycerol-3-phosphate acyltransferase (C14:0), EC 2.3.1.15
   Glycerol 3-phosphate + Myristoyl-ACP (n-C14:0ACP) => 1-tetradecanoyl-sn-glycerol 3-phosphate + Acyl carrier protein  (cytosol)
   Genes: WP_054657242.1

11. 1-tetradecanoyl-sn-glycerol 3-phosphate O-acyltransferase (n-C14:0), EC 2.3.1.51
   1-tetradecanoyl-sn-glycerol 3-phosphate + Myristoyl-ACP (n-C14:0ACP) => Acyl carrier protein + 1,2-ditetradecanoyl-sn-glycerol 3-phosphate  (cytosol)

12. CDP-diacylglycerol synthetase (n-C14:0), EC 2.7.7.41
   CTP + H+ + 1,2-ditetradecanoyl-sn-glycerol 3-phosphate => CDP-1,2-ditetradecanoylglycerol + Diphosphate  (cytosol)
   Genes: WP_056966084.1

13. Phosphatidylserine syntase (n-C14:0)
   CDP-1,2-ditetradecanoylglycerol + L-Serine => CMP + H+ + Phosphatidylserine (ditetradecanoyl, n-C14:0)  (cytosol)

14. Phosphatidylserine decarboxylase (n-C14:0)
   H+ + Phosphatidylserine (ditetradecanoyl, n-C14:0) => CO2 + Phosphatidylethanolamine (ditetradecanoyl, n-C14:0)  (cytosol)

15. Glycerol-3-phosphate acyltransferase (C16:1), EC 2.3.1.15
   Glycerol 3-phosphate + Cis-hexadec-9-enoyl-[acyl-carrier protein] (n-C16:1) => 1-hexadec-9-enoyl-sn-glycerol 3-phosphate + Acyl carrier protein  (cytosol)
   Genes: WP_054657242.1 or WP_082605327.1

16. 1-hexadec-7-enoyl-sn-glycerol 3-phosphate O-acyltransferase (n-C16:1), EC 2.3.1.51
   1-hexadec-9-enoyl-sn-glycerol 3-phosphate + Cis-hexadec-9-enoyl-[acyl-carrier protein] (n-C16:1) => Acyl carrier protein + 1,2-dihexadec-9-enoyl-sn-glycerol 3-phosphate  (cytosol)

17. CDP-diacylglycerol synthetase (n-C16:1), EC 2.7.7.41
   CTP + H+ + 1,2-dihexadec-9-enoyl-sn-glycerol 3-phosphate => CDP-1,2-dihexadec-9-enoylglycerol + Diphosphate  (cytosol)
   Genes: WP_056966084.1

18. CDP-Diacylglycerol pyrophostatase (n-C16:1), EC 3.6.1.26
   CDP-1,2-dihexadec-9-enoylglycerol + H2O => CMP + 2 H+ + 1,2-dihexadec-9-enoyl-sn-glycerol 3-phosphate  (cytosol)

19. Phosphatidate phosphatase (n-C16:1)
   H2O + 1,2-dihexadec-9-enoyl-sn-glycerol 3-phosphate => 1,2-Diacyl-sn-glycerol (dihexadec-9-enoyl, n-C16:1) + Phosphate  (cytosol)

20. Diacylglycerol kinase (n-C16:1)
   1,2-Diacyl-sn-glycerol (dihexadec-9-enoyl, n-C16:1) + ATP => ADP + H+ + 1,2-dihexadec-9-enoyl-sn-glycerol 3-phosphate  (cytosol)
   Genes: WP_056966191.1

21. Phosphatidylglycerol synthase (n-C16:1), EC 2.7.8.5
   CDP-1,2-dihexadec-9-enoylglycerol + Glycerol 3-phosphate => CMP + H+ + Phosphatidylglycerophosphate (dihexadec-9-enoyl, n-C16:1)  (cytosol)

22. Phosphatidylglycerol phosphate phosphatase (n-C16:1), EC 3.1.3.27
   H2O + Phosphatidylglycerophosphate (dihexadec-9-enoyl, n-C16:1) => Phosphatidylglycerol (dihexadec-9-enoyl, n-C16:1) + Phosphate  (cytosol)

23. Glycerol-3-phosphate acyltransferase (C18:0), EC 2.3.1.15
   Glycerol 3-phosphate + Octadecanoyl-ACP (n-C18:0ACP) => 1-octadecanoyl-sn-glycerol 3-phosphate + Acyl carrier protein  (cytosol)
   Genes: WP_054657242.1 or WP_082605327.1

24. 1-octadecanoyl-sn-glycerol 3-phosphate O-acyltransferase (n-C18:0), EC 2.3.1.51
   1-octadecanoyl-sn-glycerol 3-phosphate + Octadecanoyl-ACP (n-C18:0ACP) => Acyl carrier protein + 1,2-dioctadecanoyl-sn-glycerol 3-phosphate  (cytosol)

25. CDP-diacylglycerol synthetase (n-C18:0), EC 2.7.7.41
   CTP + H+ + 1,2-dioctadecanoyl-sn-glycerol 3-phosphate => CDP-1,2-dioctadecanoylglycerol + Diphosphate  (cytosol)
   Genes: WP_056966084.1

26. Phosphatidylserine syntase (n-C18:0), EC 2.7.8.8
   CDP-1,2-dioctadecanoylglycerol + L-Serine => CMP + H+ + Phosphatidylserine (dioctadecanoyl, n-C18:0)  (cytosol)

27. Phosphatidylserine decarboxylase (n-C18:0), EC 4.1.1.65
   H+ + Phosphatidylserine (dioctadecanoyl, n-C18:0) => CO2 + Phosphatidylethanolamine (dioctadecanoyl, n-C18:0)  (cytosol)

28. Glycerol-3-phosphate acyltransferase (C18:1), EC 2.3.1.15
   Glycerol 3-phosphate + Cis-octadec-11-enoyl-[acyl-carrier protein] (n-C18:1) => 1-octadec-11-enoyl-sn-glycerol 3-phosphate + Acyl carrier protein  (cytosol)
   Genes: WP_054657242.1 or WP_082605327.1

29. 1-octadec-7-enoyl-sn-glycerol 3-phosphate O-acyltransferase (n-C18:1), EC 2.3.1.51
   1-octadec-11-enoyl-sn-glycerol 3-phosphate + Cis-octadec-11-enoyl-[acyl-carrier protein] (n-C18:1) => Acyl carrier protein + 1,2-dioctadec-11-enoyl-sn-glycerol 3-phosphate  (cytosol)

30. CDP-diacylglycerol synthetase (n-C18:1), EC 2.7.7.41
   CTP + H+ + 1,2-dioctadec-11-enoyl-sn-glycerol 3-phosphate => CDP-1,2-dioctadec-11-enoylglycerol + Diphosphate  (cytosol)
   Genes: WP_056966084.1

31. Phosphatidylserine syntase (n-C18:1), EC 2.7.8.8
   CDP-1,2-dioctadec-11-enoylglycerol + L-Serine => CMP + H+ + Phosphatidylserine (dioctadec-11-enoyl, n-C18:1)  (cytosol)

32. Phosphatidylserine decarboxylase (n-C18:1), EC 4.1.1.65
   H+ + Phosphatidylserine (dioctadec-11-enoyl, n-C18:1) => CO2 + Phosphatidylethanolamine (dioctadec-11-enoyl, n-C18:1)  (cytosol)

33. Glycerol-3-phosphate dehydrogenase (NAD), EC 1.1.1.94
   Glycerol 3-phosphate + NAD+ <=> Dihydroxyacetone phosphate + H+ + NADH  (cytosol)
   Genes: WP_056965715.1

34. Lysophospholipase L2 (2-acylglycerophosphoethanolamine, n-C14:0)
   2-Acyl-sn-glycero-3-phosphoethanolamine (n-C14:0) + H2O => Sn-Glycero-3-phosphoethanolamine + H+ + Tetradecanoate (n-C14:0)  (cytosol)

35. Lysophospholipase L2 (2-acylglycerophosphoethanolamine, n-C18:0), EC 3.1.1.5
   2-Acyl-sn-glycero-3-phosphoethanolamine (n-C18:0) + H2O => Sn-Glycero-3-phosphoethanolamine + H+ + Octadecanoate (n-C18:0)  (cytosol)

36. Lysophospholipase L2 (2-acylglycerophosphoethanolamine, n-C18:1)
   2-Acyl-sn-glycero-3-phosphoethanolamine (n-C18:1) + H2O => Sn-Glycero-3-phosphoethanolamine + H+ + Octadecenoate (n-C18:1)  (cytosol)

37. Lysophospholipase L2 (2-acylglycerophosphoglycerol, n-C16:1)
   2-Acyl-sn-glycero-3-phosphoglycerol (n-C16:1) + H2O => Glycerophosphoglycerol + H+ + Hexadecenoate (n-C16:1)  (cytosol)

38. Glycerophosphodiester phosphodiesterase (Glycerophosphoglycerol), EC 3.1.4.46
   Glycerophosphoglycerol + H2O => Glycerol + Glycerol 3-phosphate + H+  (cytosol)
   Genes: WP_056966545.1

39. Phospholipase A1 (phosphatidylethanolamine, n-C12:0) (periplasm)
   H2O + Phosphatidylethanolamine (didodecanoyl, n-C12:0) => 2-Acyl-sn-glycero-3-phosphoethanolamine (n-C12:0) + Dodecanoate (n-C12:0) + H+  (periplasm)

40. Phospholipase A1 (phosphatidylethanolamine, n-C14:0) (periplasm)
   H2O + Phosphatidylethanolamine (ditetradecanoyl, n-C14:0) => 2-Acyl-sn-glycero-3-phosphoethanolamine (n-C14:0) + H+ + Tetradecanoate (n-C14:0)  (periplasm)

41. Phospholipase A1 (phosphatidylethanolamine, n-C14:1) (periplasm)
   H2O + Phosphatidylethanolamine (ditetradec-7-enoyl, n-C14:1) => 2-Acyl-sn-glycero-3-phosphoethanolamine (n-C14:1) + H+ + Tetradecenoate (n-C14:1)  (periplasm)

42. Phospholipase A1 (phosphatidylethanolamine, n-C16:0) (periplasm), EC 3.1.1.32
   H2O + Phosphatidylethanolamine (dihexadecanoyl, n-C16:0) => 2-Acyl-sn-glycero-3-phosphoethanolamine (n-C16:0) + H+ + Hexadecanoate (n-C16:0)  (periplasm)

43. Phospholipase A1 (phosphatidylethanolamine, n-C18:0) (periplasm), EC 3.1.1.32
   H2O + Phosphatidylethanolamine (dioctadecanoyl, n-C18:0) => 2-Acyl-sn-glycero-3-phosphoethanolamine (n-C18:0) + H+ + Octadecanoate (n-C18:0)  (periplasm)

44. Phospholipase A1 (phosphatidylethanolamine, n-C18:1) (periplasm)
   H2O + Phosphatidylethanolamine (dioctadec-11-enoyl, n-C18:1) => 2-Acyl-sn-glycero-3-phosphoethanolamine (n-C18:1) + H+ + Octadecenoate (n-C18:1)  (periplasm)

45. Phospholipase A1 (phosphatidylglycerol, n-C16:1) (periplasm)
   H2O + Phosphatidylglycerol (dihexadec-9-enoyl, n-C16:1) => 2-Acyl-sn-glycero-3-phosphoglycerol (n-C16:1) + H+ + Hexadecenoate (n-C16:1)  (periplasm)

46. Phospholipase A2 (phosphatidylethanolamine, n-C18:1) (periplasm)
   H2O + Phosphatidylethanolamine (dioctadec-11-enoyl, n-C18:1) => 1-Acyl-sn-glycero-3-phosphoethanolamine (n-C18:1) + H+ + Octadecenoate (n-C18:1)  (periplasm)

47. Lysophospholipase L1 (2-acylglycerophosphoethanolamine, n-C18:1) (periplasm)
   1-Acyl-sn-glycero-3-phosphoethanolamine (n-C18:1) + H2O => Sn-Glycero-3-phosphoethanolamine + H+ + Octadecenoate (n-C18:1)  (periplasm)

48. Diacylglycerol kinase (n-C14:1)
   1,2-Diacyl-sn-glycerol (ditetradec-7-enoyl, n-C14:1) + ATP => ADP + H+ + 1,2-ditetradec-7-enoyl-sn-glycerol 3-phosphate  (cytosol)
   Genes: WP_056966191.1

49. Phosphatidate phosphatase (n-C14:1)
   H2O + 1,2-ditetradec-7-enoyl-sn-glycerol 3-phosphate => 1,2-Diacyl-sn-glycerol (ditetradec-7-enoyl, n-C14:1) + Phosphate  (cytosol)